A KEGG organism pathway
Organism: Oncorhynchus gorbuscha (pink salmon) (Eukaryotes > Animals > Fishes > other Teleostei)
Genes are placed on KEGG's reference pathway by orthology. The organism may not use every step.

Interactions and regulation (reference wiring, genes placed by orthology):
* 123995144 [INS]/124000570 [INS] activates igf1ra/124000795 [IGF1R].
* igf1/123994489 [IGF1] activates igf1ra/124000795 [IGF1R].
* Progesterone is linked to pgr, 123993663 [AR] group (123993663 [AR], 124011430 [AR], 123999303 [AR], 124008847 [AR]) and aurka (relation type not given).
* aurka activates cpeb1b group (cpeb1b, cpeb1a, cpeb3, 123996843 [CPEB], 124010853 [CPEB], 124041413 [CPEB], 123998709 [CPEB], 124014213 [CPEB], 124037834 [CPEB]) by phosphorylation.
* prkacba group (prkacba, 124002772 [PKA], 124003154 [PKA], 124041764 [PKA], 124027026 [PKA], 124009569 [PKA]) inhibits 124007279 [CDC25C] by phosphorylation.
* 124007279 [CDC25C] activates 124041195 [CDK1]/124038297 [CDK1] by dephosphorylation.
* 124021791 [PLK1]/124022872 [PLK1] activates cpeb1b group by phosphorylation.
* mos activates map2k1/124037445 [MAP2K1] by phosphorylation.
* mos inhibits pkmyt1 by phosphorylation.
* map2k1/124037445 [MAP2K1] activates 124034739 [ERK] group (124034739 [ERK], 124036684 [ERK], 124037950 [ERK], 124000779 [ERK]) by phosphorylation.
* 124034739 [ERK] group activates rps6kal group (rps6kal, rps6ka1, 123991286 [RPS6KA], 124040368 [RPS6KA], 124006725 [RPS6KA], 124007012 [RPS6KA], 124001147 [RPS6KA], 124038420 [RPS6KA], 124039520 [RPS6KA]) by phosphorylation.
* rps6kal group activates 123990647 [BUB1]/123995640 [BUB1] by phosphorylation.
* rps6kal group inhibits pkmyt1 by phosphorylation.
* pkmyt1 inhibits 124041195 [CDK1]/124038297 [CDK1] by phosphorylation.
* 123990647 [BUB1]/123995640 [BUB1] activates mad2l2 group (mad2l2, 124014475 [MAD2], 124008407 [MAD2], 124022339 [MAD1], 124024619 [MAD1]).
* 123990647 [BUB1]/123995640 [BUB1] acts indirectly on sgo1.
* mad2l2 group inhibits anapc2 group (anapc2, cdc27, anapc4, anapc5, anapc10, cdc26, anapc13, 124038324 [APC1], 124007131 [APC2], 124015543 [APC3], 124041402 [APC6], 124043740 [APC6], 124034419 [APC7], 124036184 [APC7], 124006436 [APC8], 124007161 [APC8], 124003794 [APC11], 124016146 [APC11], 124047696 [APC12], 124042259 [APC12], 123993881 [APC15], 124006344 [APC15], 124041087 [APC16], 124041088 [APC16]) by phosphorylation.
* sgo1 binds the complex of 123990583 [PPP2R5] group (123990583 [PPP2R5], 123990967 [PPP2R5], 123994854 [PPP2R5], 123995312 [PPP2R5], 124041352 [PPP2R5], 124014488 [PPP2R5], 124001142 [PPP2R5], 124038185 [PPP2R5], 124001311 [PPP2R5], 124046206 [PPP2R5], 124046529 [PPP2R5], 124017503 [PPP2R5]) + ppp2r1bb group (ppp2r1bb, ppp2cb, 124004833 [PPP2R1], 123993708 [PPP2C], 124010911 [PPP2C], 124033974 [PPP2C], 124013707 [PPP2C], 123999690 [PPP2C], 124016626 [PPP2C]).
* The complex of 123990583 [PPP2R5] group + ppp2r1bb group activates rec8b/123998032 [REC8L].
* 124014433 [C3H-4] inhibits fbxo5/124037254 [FBXO5].
* fbxo5/124037254 [FBXO5] inhibits 124034715 [CDC20]/124041801 [CDC20].
* The complex of spdya + 124041195 [CDK1]/124038297 [CDK1] activates 124007279 [CDC25C] by phosphorylation.
* 124003072 [CDK2]/124031195 [CDK2] activates 124007279 [CDC25C] by phosphorylation.
* calm3a group (calm3a, calm1a, calml4b, calm2a, 123990895 [CALM], 123995385 [CALM], 124005296 [CALM], 124035491 [CALM], 124022801 [CALM], 124025548 [CALM], 124006994 [CALM], 124007773 [CALM], 124001270 [CALM], 124038162 [CALM], 124017156 [CALM]) activates ppp3cb group (ppp3cb, ppp3cca, ppp3ca, 124011241 [PPP3C], 124048714 [PPP3C], 123999177 [PPP3C], 124006395 [PPP3C], 124036504 [PPP3C], 124014618 [PPP3C], 124007866 [PPP3C], 124040442 [PPP3R], 124048080 [PPP3R], 124003478 [PPP3R], 124015906 [PPP3R]) and camk2b2 group (camk2b2, camk2g2, camk2a, 124040066 [CAMK2], 124048133 [CAMK2], 124034029 [CAMK2], 124005769 [CAMK2], 124036602 [CAMK2], 124006676 [CAMK2], 124026272 [CAMK2], 124027516 [CAMK2], 124014458 [CAMK2], 124008153 [CAMK2]).
* ppp3cb group activates the complex of anapc2 group + 124034715 [CDC20]/124041801 [CDC20] by dephosphorylation.
* The complex of anapc2 group + 124034715 [CDC20]/124041801 [CDC20] inhibits pttg1 and 124047880 [CCNB1]/124035070 [CCNB1]/124007134 [CCNB1] by ubiquitination.
* pttg1 inhibits espl1.
* espl1 inhibits rec8b/123998032 [REC8L].
* camk2b2 group inhibits 124017624 [FBXO43]/124017629 [FBXO43]/124017647 [FBXO43] and 124007279 [CDC25C] by phosphorylation.
* 124017624 [FBXO43]/124017629 [FBXO43]/124017647 [FBXO43] inhibits 124034715 [CDC20]/124041801 [CDC20].
* The complex of cul1b group (cul1b, 124000287 [RBX1], 124015661 [RBX1], 124009652 [CUL1], 124041817 [CUL1], 124013717 [SKP1], 124000513 [SKP1]) + fbxw11a group (fbxw11a, 124010761 [FBXW1_11], 124008249 [FBXW1_11], 124017534 [FBXW1_11]) inhibits fbxo5/124037254 [FBXO5].
* ywhag2 group (ywhag2, ywhah, ywhag1, 123990608 [YWHAB_Q_Z], 123994871 [YWHAB_Q_Z], 124003263 [YWHAB_Q_Z], 124022322 [YWHAB_Q_Z], 124026228 [YWHAB_Q_Z], 124008166 [YWHAB_Q_Z], 124045643 [YWHAB_Q_Z], 124001369 [YWHAB_Q_Z], 124031666 [YWHAB_Q_Z], 124046306 [YWHAB_Q_Z], 123992982 [YWHAE], 123998749 [YWHAE], 124005576 [YWHAE], 124012747 [YWHAE], 124005799 [YWHAG_H], 124000591 [YWHAG_H], 124007390 [YWHAG_H]) dissociates from 124007279 [CDC25C].
* mapk12a group (mapk12a, mapk13, mapk14a, 123994513 [P38], 123994514 [P38], 124002932 [P38], 124034927 [P38], 124013918 [P38], 124013993 [P38], 124031636 [P38], 124046145 [P38], 124032327 [P38], zgc:171775) activates 124007279 [CDC25C] by phosphorylation.
* ppp1cab group (ppp1cab, 123990935 [PPP1C], 123995345 [PPP1C], 124034415 [PPP1C], 124036188 [PPP1C], 123999459 [PPP1C], 124013950 [PPP1C], 124015411 [PPP1C], 124008535 [PPP1C]) activates 124007279 [CDC25C] by dephosphorylation.
* The complex of cul1b group + fbxw11a group inhibits 124017624 [FBXO43]/124017629 [FBXO43]/124017647 [FBXO43].
* The complex of 123996660 [CCNE] group (123996660 [CCNE], 124033162 [CCNE], 124035086 [CCNE], 124005573 [CCNE]) + 124003072 [CDK2]/124031195 [CDK2] inhibits anapc2 group by phosphorylation.
* ppp2r1bb group activates 124017624 [FBXO43]/124017629 [FBXO43]/124017647 [FBXO43] by dephosphorylation.
* 124021791 [PLK1]/124022872 [PLK1] inhibits 124017624 [FBXO43]/124017629 [FBXO43]/124017647 [FBXO43] by phosphorylation.
* The complex of cul1b group + fbxw11a group inhibits 124017624 [FBXO43]/124017629 [FBXO43]/124017647 [FBXO43].
* The complex of anapc2 group + 124034715 [CDC20]/124041801 [CDC20] inhibits ccnp/124033750 [CCNB2]/124035731 [CCNB2] by ubiquitination.
* The complex of 124041195 [CDK1]/124038297 [CDK1] + ccnp/124033750 [CCNB2]/124035731 [CCNB2] activates slka group (slka, 124004058 [SLK], 124015200 [SLK], si:dkey-81j8.6), 124007279 [CDC25C] and cpeb1b group by phosphorylation.
* slka group activates 124021791 [PLK1]/124022872 [PLK1] by phosphorylation.
* 124021791 [PLK1]/124022872 [PLK1] activates 124007279 [CDC25C] by phosphorylation.
* The complex of anapc2 group + 124034715 [CDC20]/124041801 [CDC20] inhibits ccnp/124033750 [CCNB2]/124035731 [CCNB2] and pttg1 by ubiquitination.
* The complex of 124047880 [CCNB1]/124035070 [CCNB1]/124007134 [CCNB1] + 124041195 [CDK1]/124038297 [CDK1] inhibits 124017624 [FBXO43]/124017629 [FBXO43]/124017647 [FBXO43] by phosphorylation.

Genes:
* 123995144: insulin-like [K04526]
* 124000570: insulin [K04526]
* 123994489: insulin-like growth factor I isoform X1 [K05459]
* igf1 (124013790): insulin-like growth factor I isoform X1 [K05459]
* igf1ra (124036813): insulin-like growth factor 1a receptor isoform X1 [K05087; EC 2.7.10.1]
* 124000795: insulin-like growth factor 1 receptor [K05087; EC 2.7.10.1]
* pgr (123992448): progesterone receptor [K08556]
* 123993663: androgen receptor-like [K08557]
* 124011430: androgen receptor-like [K08557]
* 123999303: androgen receptor-like isoform X1 [K08557]
* 124008847: androgen receptor-like isoform X1 [K08557]
* adcy1a (123997178): adenylate cyclase type 1 [K08041; EC 4.6.1.1]
* 124010162: adenylate cyclase type 1-like isoform X1 [K08041; EC 4.6.1.1]
* 124041773: adenylate cyclase type 1-like isoform X1 [K08041; EC 4.6.1.1]
* adcy2b (124043321): adenylate cyclase type 2b isoform X1 [K08042; EC 4.6.1.1]
* 124027005: adenylate cyclase type 2-like [K08042; EC 4.6.1.1]
* 123995167: adenylate cyclase type 3-like [K08043; EC 4.6.1.1]
* 123997492: adenylate cyclase type 3-like isoform X1 [K08043; EC 4.6.1.1]
* 124005714: adenylate cyclase type 3-like isoform X1 [K08043; EC 4.6.1.1]
* adcy5 (124043989): adenylate cyclase type 5 isoform X1 [K08045; EC 4.6.1.1]
* 124017844: adenylate cyclase type 5-like [K08045; EC 4.6.1.1]
* adcy6a (124031731): LOW QUALITY PROTEIN: adenylate cyclase type 6 [K08046; EC 4.6.1.1]
* 124046119: adenylate cyclase type 6-like [K08046; EC 4.6.1.1]
* 124032309: adenylate cyclase type 6-like [K08046; EC 4.6.1.1]
* 124033586: adenylate cyclase type 2-like isoform X1 [K08047; EC 4.6.1.1]
* 124035566: adenylate cyclase type 2-like isoform X1 [K08047; EC 4.6.1.1]
* adcy8 (124009784): adenylate cyclase type 8 isoform X1 [K08048; EC 4.6.1.1]
* si:ch211-132f19.7 (124045363): adenylate cyclase type 8 [K08048; EC 4.6.1.1]
* 123999196: adenylate cyclase type 9-like isoform X1 [K08049; EC 4.6.1.1]
* adcy9a (124016520): adenylate cyclase type 9 [K08049; EC 4.6.1.1]
* prkacba (123994965): protein kinase, cAMP-dependent, catalytic, beta a isoform X1 [K04345; EC 2.7.11.11]
* 124002772: cAMP-dependent protein kinase catalytic subunit alpha-like [K04345; EC 2.7.11.11]
* 124003154: cAMP-dependent protein kinase catalytic subunit alpha-like [K04345; EC 2.7.11.11]
* 124041764: cAMP-dependent protein kinase catalytic subunit beta-like isoform X1 [K04345; EC 2.7.11.11]
* 124027026: cAMP-dependent protein kinase catalytic subunit alpha isoform X1 [K04345; EC 2.7.11.11]
* 124009569: cAMP-dependent protein kinase catalytic subunit beta isoform X1 [K04345; EC 2.7.11.11]
* aurka (124002931): aurora kinase A [K11481; EC 2.7.11.1]
* 123996843: cytoplasmic polyadenylation element-binding protein 2-like isoform X1 [K02602]
* cpeb1b (124018109): cytoplasmic polyadenylation element-binding protein 1 isoform X1 [K02602]
* cpeb1a (124040143): cytoplasmic polyadenylation element-binding protein 1a isoform X1 [K02602]
* 124010853: cytoplasmic polyadenylation element-binding protein 4-like isoform X1 [K02602]
* 124041413: LOW QUALITY PROTEIN: cytoplasmic polyadenylation element-binding protein 3-like [K02602]
* 123998709: cytoplasmic polyadenylation element-binding protein 4-like isoform X1 [K02602]
* 124014213: cytoplasmic polyadenylation element-binding protein 4-like isoform X1 [K02602]
* 124037834: cytoplasmic polyadenylation element-binding protein 2-like isoform X1 [K02602]
* cpeb3 (124038137): LOW QUALITY PROTEIN: cytoplasmic polyadenylation element-binding protein 3 [K02602]
* mos (124039165): proto-oncogene serine/threonine-protein kinase mos [K04367; EC 2.7.11.1]
* map2k1 (124037367): LOW QUALITY PROTEIN: dual specificity mitogen-activated protein kinase kinase 1 [K04368; EC 2.7.12.2]
* 124037445: LOW QUALITY PROTEIN: dual specificity mitogen-activated protein kinase kinase 1-like [K04368; EC 2.7.12.2]
* 124034739: mitogen-activated protein kinase 1 [K04371; EC 2.7.11.24]
* 124036684: mitogen-activated protein kinase 1-like [K04371; EC 2.7.11.24]
* 124037950: mitogen-activated protein kinase 1-like [K04371; EC 2.7.11.24]
* 124000779: mitogen-activated protein kinase 1-like [K04371; EC 2.7.11.24]
* 123991286: ribosomal protein S6 kinase alpha-3-like [K04373; EC 2.7.11.1]
* rps6kal (123993785): ribosomal protein S6 kinase alpha-6 [K04373; EC 2.7.11.1]
* 124040368: ribosomal protein S6 kinase alpha-2 [K04373; EC 2.7.11.1]
* 124006725: ribosomal protein S6 kinase alpha-3-like [K04373; EC 2.7.11.1]
* 124007012: ribosomal protein S6 kinase alpha-3 isoform X1 [K04373; EC 2.7.11.1]
* 124001147: ribosomal protein S6 kinase 2 alpha-like isoform X1 [K04373; EC 2.7.11.1]
* 124038420: ribosomal protein S6 kinase alpha-2-like isoform X1 [K04373; EC 2.7.11.1]
* rps6ka1 (124046261): ribosomal protein S6 kinase alpha-1 [K04373; EC 2.7.11.1]
* 124039520: ribosomal protein S6 kinase alpha-3-like [K04373; EC 2.7.11.1]
* pkmyt1 (124048497): LOW QUALITY PROTEIN: membrane-associated tyrosine- and threonine-specific cdc2-inhibitory kinase [K06633; EC 2.7.11.1]
* 123990608: 14-3-3 protein zeta-like [K16197]
* 123994871: 14-3-3 protein zeta-like [K16197]
* 124003263: 14-3-3 protein beta/alpha-1-like [K16197]
* 124022322: 14-3-3 protein beta/alpha-A-like [K16197]
* 124026228: 14-3-3 protein beta/alpha-A-like [K16197]
* 124008166: 14-3-3 protein beta/alpha-1 [K16197]
* 124045643: 14-3-3 protein beta/alpha-2 [K16197]
* 124001369: 14-3-3 protein beta/alpha-1-like [K16197]
* 124031666: 14-3-3 protein beta/alpha-2-like [K16197]
* 124046306: 14-3-3 protein beta/alpha-1-like [K16197]
* 123992982: 14-3-3 protein epsilon-like isoform X1 [K06630]
* 123998749: 14-3-3 protein epsilon isoform X1 [K06630]
* 124005576: 14-3-3 protein epsilon-like isoform X1 [K06630]
* 124012747: 14-3-3 protein epsilon-like [K06630]
* ywhag2 (123992755): 14-3-3 protein gamma-2 [K16198]
* ywhah (124048867): LOW QUALITY PROTEIN: 14-3-3 protein eta [K16198]
* 124005799: 14-3-3 protein gamma-2-like [K16198]
* 124000591: 14-3-3 protein gamma-1 [K16198]
* 124007390: 14-3-3 protein eta-like [K16198]
* ywhag1 (124014729): 14-3-3 protein gamma-1 [K16198]
* spdya (124035953): speedy protein A [K08694]
* 124041195: cyclin-dependent kinase 1 [K02087; EC 2.7.11.22, 2.7.11.23]
* 124038297: cyclin-dependent kinase 1-like isoform X1 [K02087; EC 2.7.11.22, 2.7.11.23]
* 124003072: cyclin-dependent kinase 2-like isoform X1 [K02206; EC 2.7.11.22]
* 124031195: cyclin-dependent kinase 2 isoform X1 [K02206; EC 2.7.11.22]
* 123994513: mitogen-activated protein kinase 12-like [K04441; EC 2.7.11.24]
* 123994514: mitogen-activated protein kinase 11-like [K04441; EC 2.7.11.24]
* mapk12a (124002691): mitogen-activated protein kinase 12 isoform X1 [K04441; EC 2.7.11.24]
* 124002932: mitogen-activated protein kinase 14A-like isoform X1 [K04441; EC 2.7.11.24]
* 124034927: mitogen-activated protein kinase 12-like [K04441; EC 2.7.11.24]
* 124013918: mitogen-activated protein kinase 11-like [K04441; EC 2.7.11.24]
* 124013993: mitogen-activated protein kinase 12-like isoform X1 [K04441; EC 2.7.11.24]
* 124031636: mitogen-activated protein kinase 14A-like [K04441; EC 2.7.11.24]
* mapk13 (124031849): mitogen-activated protein kinase 13 [K04441; EC 2.7.11.24]
* mapk14a (124046141): mitogen-activated protein kinase 14A isoform X1 [K04441; EC 2.7.11.24]
* 124046145: mitogen-activated protein kinase 12-like isoform X1 [K04441; EC 2.7.11.24]
* 124032327: mitogen-activated protein kinase 14A-like isoform X1 [K04441; EC 2.7.11.24]
* zgc:171775 (124032336): STKc_p38 domain-containing protein [K04441; EC 2.7.11.24]
* 123990935: serine/threonine-protein phosphatase PP1-beta catalytic subunit-like [K06269; EC 3.1.3.16]
* 123995345: serine/threonine-protein phosphatase PP1-beta catalytic subunit-like [K06269; EC 3.1.3.16]
* ppp1cab (124048508): protein phosphatase 1, catalytic subunit, alpha isozyme b [K06269; EC 3.1.3.16]
* 124034415: serine/threonine-protein phosphatase PP1-gamma catalytic subunit A-like [K06269; EC 3.1.3.16]
* 124036188: serine/threonine-protein phosphatase PP1-gamma catalytic subunit A [K06269; EC 3.1.3.16]
* 123999459: serine/threonine-protein phosphatase alpha-2 isoform-like [K06269; EC 3.1.3.16]
* 124013950: serine/threonine-protein phosphatase PP1-beta catalytic subunit-like isoform X1 [K06269; EC 3.1.3.16]
* 124015411: serine/threonine-protein phosphatase alpha-2 isoform-like [K06269; EC 3.1.3.16]
* 124008535: serine/threonine-protein phosphatase PP1-beta catalytic subunit isoform X1 [K06269; EC 3.1.3.16]
* 124004058: STE20-like serine/threonine-protein kinase isoform X1 [K08836; EC 2.7.11.1]
* slka (124041247): STE20-like serine/threonine-protein kinase isoform X1 [K08836; EC 2.7.11.1]
* 124015200: STE20-like serine/threonine-protein kinase isoform X1 [K08836; EC 2.7.11.1]
* si:dkey-81j8.6 (124030332): serine/threonine-protein kinase 10 isoform X1 [K08836; EC 2.7.11.1]
* 124021791: serine/threonine-protein kinase PLK1-like isoform X1 [K06631; EC 2.7.11.21]
* 124022872: serine/threonine-protein kinase PLK1-like isoform X1 [K06631; EC 2.7.11.21]
* 124007279: M-phase inducer phosphatase 1-B-like [K05867; EC 3.1.3.48]
* ccnp (123993890): cyclin N-terminal domain-containing protein 2 isoform X1 [K21770]
* 124033750: G2/mitotic-specific cyclin-B2-like isoform X1 [K21770]
* 124035731: G2/mitotic-specific cyclin-B2-like isoform X1 [K21770]
* 124014433: mRNA decay activator protein ZFP36L2-B-like [K13056]
* 124000287: RING-box protein 1 [K03868; EC 2.3.2.32]
* 124015661: RING-box protein 1 [K03868; EC 2.3.2.32]
* cul1b (123991258): cullin-1b [K03347]
* 124009652: cullin 1 [K03347]
* 124041817: cullin 1 [K03347]
* 124013717: S-phase kinase-associated protein 1 [K03094]
* 124000513: S-phase kinase-associated protein 1-like [K03094]
* fbxw11a (123993303): F-box and WD repeat domain-containing 11-A isoform X1 [K03362]
* 124010761: F-box and WD repeat domain-containing 11-B isoform X1 [K03362]
* 124008249: F-box and WD repeat domain-containing 11-B-like [K03362]
* 124017534: F-box and WD repeat domain-containing 11-B-like [K03362]
* fbxo5 (124041157): F-box only protein 5 [K10292]
* 124037254: F-box only protein 5-like [K10292]
* 124038324: LOW QUALITY PROTEIN: anaphase-promoting complex subunit 1-like [K03348]
* anapc2 (124048986): anaphase-promoting complex subunit 2 isoform X1 [K03349]
* 124007131: anaphase-promoting complex subunit 2-like [K03349]
* cdc27 (123999378): cell division cycle protein 27 homolog isoform X1 [K03350]
* 124015543: cell division cycle protein 27 homolog isoform X1 [K03350]
* anapc4 (123997078): anaphase-promoting complex subunit 4 isoform X1 [K03351]
* anapc5 (124035186): anaphase-promoting complex subunit 5 [K03352]
* 124041402: cell division cycle protein 16 homolog isoform X1 [K03353]
* 124043740: cell division cycle protein 16 homolog isoform X1 [K03353]
* 124034419: anaphase-promoting complex subunit 7-like isoform X1 [K03354]
* 124036184: anaphase-promoting complex subunit 7 [K03354]
* 124006436: cell division cycle protein 23 homolog [K03355]
* 124007161: cell division cycle protein 23 homolog isoform X1 [K03355]
* anapc10 (124008444): anaphase-promoting complex subunit 10 isoform X1 [K03357]
* 124003794: anaphase-promoting complex subunit 11 [K03358]
* 124016146: anaphase-promoting complex subunit 11 [K03358]
* 124047696: anaphase-promoting complex subunit CDC26-like [K03359]
* 124042259: anaphase-promoting complex subunit CDC26-like [K03359]
* cdc26 (124006939): anaphase-promoting complex subunit CDC26 [K03359]
* anapc13 (123998727): anaphase-promoting complex subunit 13 isoform X1 [K12456]
* 123993881: anaphase-promoting complex subunit 15-like [K25228]
* 124006344: anaphase-promoting complex subunit 15 isoform X1 [K25228]
* 124041087: anaphase-promoting complex subunit 16-like [K25229]
* 124041088: anaphase-promoting complex subunit 16-like [K25229]
* 124034715: cell division cycle protein 20 homolog B-like [K03363]
* 124041801: cell division cycle protein 20 homolog [K03363]
* 124017624: F-box only protein 43-like [K10318]
* 124017629: F-box only protein 43-like [K10318]
* 124017647: F-box only protein 43-like [K10318]
* pttg1 (124011536): securin isoform X1 [K06635]
* espl1 (124003497): separin [K02365; EC 3.4.22.49]
* 123998032: meiotic recombination protein REC8 homolog isoform X1 [K13054]
* rec8b (124039154): REC8 meiotic recombination protein b isoform X1 [K13054]
* smc1b (123997775): structural maintenance of chromosomes protein 1B [K06636]
* 124046108: structural maintenance of chromosomes protein 1A [K06636]
* 124032292: structural maintenance of chromosomes protein 1A-like [K06636]
* smc3 (124015302): structural maintenance of chromosomes protein 3 [K06669]
* 124047880: G2/mitotic-specific cyclin-B1-like [K05868]
* 124035070: G2/mitotic-specific cyclin-B1-like [K05868]
* 124007134: G2/mitotic-specific cyclin-B1-like [K05868]
* 123990647: mitotic checkpoint serine/threonine-protein kinase BUB1-like isoform X1 [K02178; EC 2.7.11.1]
* 123995640: mitotic checkpoint serine/threonine-protein kinase BUB1-like isoform X1 [K02178; EC 2.7.11.1]
* 124014475: mitotic spindle assembly checkpoint protein MAD2A-like [K02537]
* 124008407: mitotic spindle assembly checkpoint protein MAD2A-like [K02537]
* mad2l2 (124045084): mitotic spindle assembly checkpoint protein MAD2B [K13728]
* 124022339: mitotic spindle assembly checkpoint protein MAD1-like [K06679]
* 124024619: mitotic spindle assembly checkpoint protein MAD1-like [K06679]
* 123996660: G1/S-specific cyclin-E2-like isoform X1 [K06626]
* 124033162: G1/S-specific cyclin-E1-like [K06626]
* 124035086: G1/S-specific cyclin-E1-like [K06626]
* 124005573: G1/S-specific cyclin-E2-like [K06626]
* sgo1 (124013201): shugoshin 1 isoform X1 [K11580]
* 123990583: serine/threonine-protein phosphatase 2A 56 kDa regulatory subunit alpha isoform-like [K11584]
* 123990967: serine/threonine-protein phosphatase 2A 56 kDa regulatory subunit gamma isoform-like isoform X1 [K11584]
* 123994854: serine/threonine-protein phosphatase 2A 56 kDa regulatory subunit alpha isoform-like isoform X1 [K11584]
* 123995312: serine/threonine-protein phosphatase 2A 56 kDa regulatory subunit gamma isoform-like isoform X1 [K11584]
* 124041352: serine/threonine-protein phosphatase 2A 56 kDa regulatory subunit delta isoform-like isoform X1 [K11584]
* 124014488: serine/threonine-protein phosphatase 2A 56 kDa regulatory subunit beta isoform-like [K11584]
* 124001142: serine/threonine-protein phosphatase 2A 56 kDa regulatory subunit gamma isoform-like isoform X1 [K11584]
* 124038185: serine/threonine-protein phosphatase 2A 56 kDa regulatory subunit delta isoform [K11584]
* 124001311: serine/threonine-protein phosphatase 2A 56 kDa regulatory subunit epsilon isoform isoform X1 [K11584]
* 124046206: serine/threonine-protein phosphatase 2A 56 kDa regulatory subunit gamma isoform isoform X1 [K11584]
* 124046529: serine/threonine-protein phosphatase 2A 56 kDa regulatory subunit epsilon isoform-like isoform X1 [K11584]
* 124017503: serine/threonine-protein phosphatase 2A 56 kDa regulatory subunit beta isoform-like [K11584]
* ppp2r1bb (123993117): serine/threonine-protein phosphatase 2A 65 kDa regulatory subunit A beta isoform [K03456]
* 124004833: serine/threonine-protein phosphatase 2A 65 kDa regulatory subunit A beta isoform isoform X1 [K03456]
* ppp2cb (123989480): serine/threonine-protein phosphatase 2A catalytic subunit beta isoform [K04382; EC 3.1.3.16]
* 123993708: serine/threonine-protein phosphatase 2A catalytic subunit alpha isoform-like [K04382; EC 3.1.3.16]
* 124010911: serine/threonine-protein phosphatase 2A catalytic subunit alpha isoform-like isoform X1 [K04382; EC 3.1.3.16]
* 124033974: serine/threonine-protein phosphatase 2A catalytic subunit beta isoform-like [K04382; EC 3.1.3.16]
* 124013707: serine/threonine-protein phosphatase 2A catalytic subunit alpha isoform-like isoform X1 [K04382; EC 3.1.3.16]
* 123999690: serine/threonine-protein phosphatase 2A catalytic subunit alpha isoform-like [K04382; EC 3.1.3.16]
* 124016626: serine/threonine-protein phosphatase 2A catalytic subunit beta isoform [K04382; EC 3.1.3.16]
* 123995794: 1-phosphatidylinositol 4,5-bisphosphate phosphodiesterase zeta-1-like [K05861; EC 3.1.4.11]
* 124003822: inositol 1,4,5-trisphosphate receptor type 1 isoform X1 [K04958]
* 124003962: inositol 1,4,5-trisphosphate receptor type 1-like isoform X1 [K04958]
* 124031230: inositol 1,4,5-trisphosphate receptor type 1-like isoform X1 [K04958]
* itpr1b (124031497): LOW QUALITY PROTEIN: inositol 1,4,5-trisphosphate receptor type 1 [K04958]
* 124035132: inositol 1,4,5-trisphosphate receptor type 2-like isoform X1 [K04959]
* 124002508: LOW QUALITY PROTEIN: inositol 1,4,5-trisphosphate receptor type 2-like [K04959]
* 124045536: LOW QUALITY PROTEIN: inositol 1,4,5-trisphosphate receptor type 3-like [K04960]
* 124031940: inositol 1,4,5-trisphosphate receptor type 3-like [K04960]
* 123990895: calmodulin-A isoform X1 [K02183]
* calm3a (123993069): calmodulin 3a (phosphorylase kinase, delta) [K02183]
* 123995385: calmodulin-1 [K02183]
* calm1a (124017992): calmodulin-1a [K02183]
* calml4b (124011142): calmodulin-like protein 4 isoform X1 [K02183]
* calm2a (124041381): calmodulin 2a (phosphorylase kinase, delta) [K02183]
* 124005296: calmodulin-1 [K02183]
* 124035491: calmodulin-like protein 4 [K02183]
* 124022801: calmodulin-like protein 4 [K02183]
* 124025548: calmodulin-like protein 4 [K02183]
* 124006994: calmodulin-1 [K02183]
* 124007773: calmodulin-1 [K02183]
* 124001270: calmodulin-1 [K02183]
* 124038162: calmodulin-1 [K02183]
* 124017156: calglandulin-like [K02183]
* ppp3cb (123993586): serine/threonine-protein phosphatase 2B catalytic subunit beta isoform isoform X1 [K04348; EC 3.1.3.16]
* ppp3cca (124034144): protein phosphatase 3, catalytic subunit, gamma isozyme, a isoform X1 [K04348; EC 3.1.3.16]
* 124011241: serine/threonine-protein phosphatase 2B catalytic subunit alpha isoform-like isoform X1 [K04348; EC 3.1.3.16]
* 124048714: serine/threonine-protein phosphatase 2B catalytic subunit gamma isoform-like isoform X1 [K04348; EC 3.1.3.16]
* 123999177: serine/threonine-protein phosphatase 2B catalytic subunit gamma isoform-like isoform X1 [K04348; EC 3.1.3.16]
* 124006395: serine/threonine-protein phosphatase 2B catalytic subunit alpha isoform-like isoform X1 [K04348; EC 3.1.3.16]
* 124036504: serine/threonine-protein phosphatase 2B catalytic subunit gamma isoform-like isoform X1 [K04348; EC 3.1.3.16]
* ppp3ca (124007488): serine/threonine-protein phosphatase 2B catalytic subunit alpha isoform isoform X1 [K04348; EC 3.1.3.16]
* 124014618: serine/threonine-protein phosphatase 2B catalytic subunit alpha isoform isoform X1 [K04348; EC 3.1.3.16]
* 124007866: serine/threonine-protein phosphatase 2B catalytic subunit alpha isoform-like isoform X1 [K04348; EC 3.1.3.16]
* 124040442: calcineurin subunit B type 1-like isoform X1 [K06268]
* 124048080: calcineurin subunit B type 1-like [K06268]
* 124003478: calcineurin subunit B type 1 isoform X1 [K06268]
* 124015906: calcineurin subunit B type 1 [K06268]
* camk2b2 (123989345): calcium/calmodulin-dependent protein kinase type II subunit beta isoform X1 [K04515; EC 2.7.11.17]
* 124040066: calcium/calmodulin-dependent protein kinase type II delta chain-like isoform X1 [K04515; EC 2.7.11.17]
* 124048133: calcium/calmodulin-dependent protein kinase type II subunit delta-like isoform X1 [K04515; EC 2.7.11.17]
* 124034029: calcium/calmodulin-dependent protein kinase type II subunit beta isoform X1 [K04515; EC 2.7.11.17]
* camk2g2 (124041281): calcium/calmodulin-dependent protein kinase type II subunit gamma [K04515; EC 2.7.11.17]
* 124005769: calcium/calmodulin-dependent protein kinase type II subunit alpha isoform X1 [K04515; EC 2.7.11.17]
* 124036602: calcium/calmodulin-dependent protein kinase type II subunit gamma-like isoform X1 [K04515; EC 2.7.11.17]
* 124006676: calcium/calmodulin-dependent protein kinase type II subunit beta-like isoform X1 [K04515; EC 2.7.11.17]
* camk2a (124006684): calcium/calmodulin-dependent protein kinase type II subunit alpha isoform X1 [K04515; EC 2.7.11.17]
* 124026272: calcium/calmodulin-dependent protein kinase type II delta 2 chain-like [K04515; EC 2.7.11.17]
* 124027516: calcium/calmodulin-dependent protein kinase type II subunit delta-like [K04515; EC 2.7.11.17]
* 124014458: calcium/calmodulin-dependent protein kinase type II delta chain-like isoform X1 [K04515; EC 2.7.11.17]
* 124008153: calcium/calmodulin-dependent protein kinase type II delta 1 chain isoform X1 [K04515; EC 2.7.11.17]

Compounds on the reference map, across all species:
Calcium cation; Progesterone; 3',5'-Cyclic AMP; D-myo-Inositol 1,4,5-trisphosphate

The pathway described above: Oocyte meiosis - Oncorhynchus gorbuscha (pink salmon)
KEGG pathway ogo04114
Class: Cellular Processes > Cell growth and death

During meiosis, a single round of DNA replication is followed by two rounds of chromosome segregation, called meiosis I and meiosis II. At meiosis I, homologous chromosomes recombine and then segregate to opposite poles, while the sister chromatids segregate from each other at meoisis II. In vertebrates, immature oocytes are arrested at the PI (prophase of meiosis I). The resumption of meiosis is stimulated by progesterone, which carries the oocyte through two consecutive M-phases (MI and MII) to a second arrest at MII. The key activity driving meiotic progression is the MPF (maturation-promoting factor), a heterodimer of CDC2 (cell division cycle 2 kinase) and cyclin B. In PI-arrested oocytes, MPF is initially inactive and is activated by the dual-specificity CDC25C phosphatase as the result of new synthesis of Mos induced by progesterone. MPF activation mediates the transition from the PI arrest to MI. The subsequent decrease in MPF levels, required to exit from MI into interkinesis, is induced by a negative feedback loop, where CDC2 brings about the activation of the APC (anaphase-promoting complex), which mediates destruction of cyclin B. Re-activation of MPF for MII requires re-accumulation of high levels of cyclin B as well as the inactivation of the APC by newly synthesized Emi2 and other components of the CSF (cytostatic factor), such as cyclin E or high levels of Mos. CSF antagonizes the ubiquitin ligase activity of the APC, preventing cyclin B destruction and meiotic exit until fertilization occurs. Fertilization triggers a transient increase in cytosolic free Ca2+, which leads to CSF inactivation and cyclin B destruction through the APC. Then eggs are released from MII into the first embryonic cell cycle.

Related pathways:
* MAPK signaling pathway; Ubiquitin mediated proteolysis; Progesterone-mediated oocyte maturation
